Organism: Pelobacter propionicus DSM 2379, genome GCF_000015045.1 (Thermodesulfobacteriota); 1 of 2 orthologous groups of one pathway present.

- AsnB, Asparagine synthetase B (glutamine-hydrolyzing) (COG0367; EC 6.3.5.4): PPRO_RS00245 (WP_198138306.1, 610 aa), PPRO_RS12195 (WP_011736327.1, 625 aa), PPRO_RS14235 (WP_011736704.1, 678 aa)
Not found in this genome: AsnA (COG2502)

Pathway or system: Asparagine biosynthesis.
